Pathway: Bacterial secretion system - Ornithinimicrobium pratense
KEGG pathway serw03070
Organism: Ornithinimicrobium pratense (Prokaryotes > Bacteria > Actinomycetota > Ornithinimicrobium)
The steps and any description are KEGG's general ones. This genome's genes are matched to them by orthology.
Class: Environmental Information Processing > Membrane transport

[Genes]
* secD (FY030_07380): protein translocase subunit SecD [K03072]
* secF (FY030_07385): protein translocase subunit SecF [K03074]
* secE (FY030_12035): preprotein translocase subunit SecE [K03073]
* secG (FY030_08470): preprotein translocase subunit SecG [K03075]
* secY (FY030_11855): preprotein translocase subunit SecY [K03076]
* FY030_07375: preprotein translocase subunit YajC [K03210]
* yidC (FY030_16200): membrane protein insertase YidC [K03217]
* secA (FY030_04170): preprotein translocase subunit SecA [K03070; EC 7.4.2.8]
* ftsY (FY030_09925): signal recognition particle-docking protein FtsY [K03110]
* FY030_09915: signal recognition particle protein [K03106; EC 3.6.5.4]
* FY030_07925: Sec-independent protein translocase subunit TatA [K03116]
* FY030_11155: Sec-independent protein translocase TatB [K03117]
* tatC (FY030_07920): twin-arginine translocase subunit TatC [K03118]
